Organism: Pontibacillus yanchengensis Y32. Proteins placed by automatic annotation (unreviewed entries).

Member: purine-nucleoside phosphorylase (EC 2.4.2.1). Genes: N782_13680 (A0A0A2T8M0)
  a purine 2'-deoxy-D-ribonucleoside + phosphate = a purine nucleobase + 2-deoxy-alpha-D-ribose 1-phosphate [RHEA:36431]

Pathway: purine nucleoside salvage (purine metabolism) in Pontibacillus yanchengensis Y32.
